Glutathione metabolism in Actinoalloteichus hoggarensis

Class: Sulfur metabolism. Proteins placed by automatic annotation (unreviewed entries).

Member: gamma-glutamyltransferase (EC 2.3.2.2); glutathione gamma-glutamate hydrolase (EC 3.4.19.13). Genes: ggt (AHOG_22115, A0A221W7Z5)
  an N-terminal (5-L-glutamyl)-[peptide] + an alpha-amino acid = 5-L-glutamyl amino acid + an N-terminal L-alpha-aminoacyl-[peptide] [RHEA:23904]
  glutathione + H2O = L-cysteinylglycine + L-glutamate [RHEA:28807]
  an S-substituted glutathione + H2O = an S-substituted L-cysteinylglycine + L-glutamate [RHEA:59468]
